# Cyanoamino acid metabolism - Shewanella loihica
KEGG pathway slo00460
Organism: Shewanella loihica (Prokaryotes > Bacteria > other Gammaproteobacteria > Shewanella)
Genes are placed on KEGG's reference pathway by orthology. The organism may not use every step.
Class: Metabolism > Metabolism of other amino acids

Reactions
- L-Asparagine => L-Aspartate. L-Asparagine + H2O <=> L-Aspartate + Ammonia (R00485, EC 3.5.1.1). Catalysed by L-asparaginase: Shew_1940; L-asparaginase / beta-aspartyl-peptidase: Shew_2171.
- 3-Cyano-L-alanine => gamma-Glutamyl-beta-cyanoalanine. 3-Cyano-L-alanine + L-Glutamate <=> gamma-Glutamyl-beta-cyanoalanine + H2O (R03970, EC 2.3.2.2). Catalysed by gamma-glutamyltranspeptidase / glutathione hydrolase: Shew_2158.
- 3-Aminopropiononitrile => gamma-Glutamyl-beta-aminopropiononitrile. 3-Aminopropiononitrile + L-Glutamate <=> gamma-Glutamyl-beta-aminopropiononitrile + H2O (R03971, EC 2.3.2.2). Catalysed by gamma-glutamyltranspeptidase / glutathione hydrolase: Shew_2158.
- Glycine <=> L-Serine. 5,10-Methylenetetrahydrofolate + Glycine + H2O <=> Tetrahydrofolate + L-Serine (R00945, EC 2.1.2.1). Catalysed by glycine hydroxymethyltransferase: Shew_1185.
